Organism: Rhizobium rosettiformans. Proteins placed by automatic annotation (unreviewed entries).

Sub-pathway: chorismate from D-erythrose 4-phosphate and phosphoenolpyruvate
Step 2 of 7: 3-dehydroquinate synthase (EC 4.2.3.4). Genes: aroB (HNR26_001820, A0A7W8MCG0)
  7-phospho-2-dehydro-3-deoxy-D-arabino-heptonate = 3-dehydroquinate + phosphate [RHEA:21968]
Step 3 of 7: 3-dehydroquinate dehydratase (EC 4.2.1.10). Genes: aroQ (HNR26_003772, A0A7W8MDT6)
  3-dehydroquinate = 3-dehydroshikimate + H2O [RHEA:21096]
Step 4 of 7: shikimate dehydrogenase (NADP(+)) (EC 1.1.1.25). Genes: aroE (HNR26_001508, A0A7W8HQJ7)
  shikimate + NADP(+) = 3-dehydroshikimate + NADPH + H(+) [RHEA:17737]
Step 5 of 7: shikimate kinase (EC 2.7.1.71). Genes: aroK (HNR26_001819, A0A7W8MC08)
  shikimate + ATP = 3-phosphoshikimate + ADP + H(+) [RHEA:13121]
Step 6 of 7: 3-phosphoshikimate 1-carboxyvinyltransferase (EC 2.5.1.19). Genes: aroA (HNR26_000665, A0A7W8HMK1)
  3-phosphoshikimate + phosphoenolpyruvate = 5-O-(1-carboxyvinyl)-3-phosphoshikimate + phosphate [RHEA:21256]
Step 7 of 7: chorismate synthase (EC 4.2.3.5). Genes: aroC (HNR26_000581, A0A7W8MB22)
  5-O-(1-carboxyvinyl)-3-phosphoshikimate = chorismate + phosphate [RHEA:21020]

Pathway: chorismate biosynthesis (metabolic intermediate biosynthesis) in Rhizobium rosettiformans.
